superpathway of pyrimidine deoxyribonucleotides de novo biosynthesis

Organism: Helianthus annuus
Source: SunflowerCyc enzyme list, placed on PMN pathways by enzyme name (computationally predicted pathway/genome database)

Identifier: PWY-7211
Pathway class: Pyrimidine Deoxyribonucleotide De Novo Biosynthesis
Sub-pathways: UTP and CTP de novo biosynthesis; UMP biosynthesis I; superpathway of pyrimidine ribonucleotides de novo biosynthesis; pyrimidine deoxyribonucleotides de novo biosynthesis I
Linked pathways: L-glutamine -> L-glutamine biosynthesis I; L-aspartate -> L-aspartate biosynthesis

Summary (from the reference record of this pathway):
General Background Pyrimidine and purine nucleoside triphosphates are the activated precursors of DNA and RNA. The pyrimidine deoxyribonucleoside triphosphate dCTP and dTTP are incorporated into DNA while the ribonucleoside triphosphates CTP and UTP are incorporated into RNA. In addition, their diphosphates form activated derivatives of other molecules, such as UDP-α-D-glucose, CMP-3-deoxy-β-D-manno-octulosonate and dTDP-α-D-fucopyranose, for use in biosynthesis of polysaccharides, glycoproteins and phospholipids [PMID 9576794, 12369616, 16024685, 16669783]. In addition to de novo biosynthesis, salvage pathways reutilize exogenous free bases and nucleosides and some of the resulting pyrimidine nucleotides can enter the de novo biosynthesis pathways (see pyrimidine ribonucleosides salvage I, pyrimidine nucleobases salvage I and pyrimidine deoxyribonucleosides salvage). The de novo biosynthetic pathways consume relatively large amounts of high energy phosphate and reducing power, and thus organisms prefer to use salvage pathways when possible. However, the de novo biosynthetic pathways are necessary when exogenous precursors are limiting. In order to conserve resources, the de novo pathways are regulated both by allosteric enzymes and at the gene expression level. These essential, evolutionarily conserved biosynthetic and salvage pathways are found in both prokaryotes and eukaryotes. The pyrimidine nucleotide de novo biosynthetic pathway derives in part from the central metabolic precursors oxaloacetate and D-ribose 5-phosphate. L-aspartate, a precursor of pyrimidine ribonucleotides, is derived from oxaloacetate, which is generated in the TCA cycle. About This Pathway This superpathway illustrates the universal do novo biosynthetic route for producing pyrimidine ribonucleotides (CDP and UDP), and the most common route in which these ribonucleotides are converted to the deoxyribonucleotides, including the DNA-specific thymine deoxyribonucleoside triphosphate dTTP. This pathway is universal, and is found in archaea, bacteria, fungi, plants and animals. Deoxyribonucleotides are synthesized by reduction of ribonucleotides at the C2' position, which in this pathway is catalyzed by the rate-limiting enzyme EC 1.17.4.1, ribonucleoside-diphosphate reductase. Since this enzyme, which plays a central role in DNA replication and repair, can only perform the reduction of nucleoside-diphosphates, the conversion of the product of de novo biosynthesis, UMP, to a deoxyuridine form requires phosphorylation to UDP followed by reduction to dUDP. Likewise, reduction of the first cytidine-nucleotide that is formed de novo, CTP, to a deoxycytidine form requires dephosphorylation to CDP followed by reduction to dCDP. Formation of the DNA-specific end product dTTP requires reductive methylation of dUMP to dTMP by 5,10-methylenetetrahydropteroyl mono-L-glutamate catalyzed by thymidylate synthase (EC 2.1.1.45). The enzyme only accepts the mono-phosphorylated form dUMP. Thus, the first deoxyuridine nucleotide that is formed, dUDP, needs to be converted to the monophosphate form. This is done in two steps - phosphorylation to dUTP, followed by the removal of a diphosphate group, resulting in dUMP. Once dTMP is formed, two phosphorylations follow to form dTTP. The first step is catalyzed by the highly specific thymidylate kinase, while the second step is catalyzed by the broad substrate range enzyme nucleoside diphosphate kinase. In organisms that contain the enzyme dCTP deaminase (EC 3.5.4.13"), a second route forms dUMP from dCDP. dCDP is phosphorylated to dCTP, followed by deamination to dUTP and hydrolysis to dUMP (see pyrimidine deoxyribonucleotides de novo biosynthesis II).

Steps:
[UMP biosynthesis I]
1. 2 ATP + L-glutamine + hydrogen carbonate + H2O => L-glutamate + carbamoyl phosphate + 2 ADP + phosphate + 2 H+ (EC 6.3.5.5; CARBPSYN-RXN)
   enzyme: carbamoyl phosphate synthetase, encoded by HanXRQChr16g0507191, HanXRQChr09g0251621, HanXRQChr05g0132711, HanXRQChr15g0493841
2. L-aspartate + carbamoyl phosphate => H+ + N-carbamoyl-L-aspartate + phosphate (EC 2.1.3.2; ASPCARBTRANS-RXN)
   enzyme: aspartate carbamoyltransferase, encoded by HanXRQChr15g0470591, HanXRQChr08g0233571
3. H+ + N-carbamoyl-L-aspartate => (S)-dihydroorotate + H2O (EC 3.5.2.3; DIHYDROOROT-RXN)
   enzyme: dihydroorotase, encoded by HanXRQChr15g0466031
4. an electron-transfer quinone + (S)-dihydroorotate [in] => an electron-transfer quinol + orotate [in] (EC 1.3.5.2; DIHYDROOROTATE-DEHYDROGENASE-RXN; location: inner membrane (sensu Gram-negative Bacteria))
   enzyme: dihydroorotate dehydrogenase, encoded by HanXRQChr01g0018951, HanXRQChr01g0018971
5. 5-phospho-α-D-ribose 1-diphosphate + orotate => orotidine 5'-phosphate + diphosphate (EC 2.4.2.10; OROPRIBTRANS-RXN)
   enzyme: orotate phosphoribosyltransferase, encoded by HanXRQChr13g0406671, HanXRQChr01g0008251
6. orotidine 5'-phosphate + H+ => UMP + CO2 (EC 4.1.1.23; OROTPDECARB-RXN)
   enzyme: orotidine-5'-phosphate decarboxylase, encoded by HanXRQChr13g0406671, HanXRQChr01g0008251
[UTP and CTP de novo biosynthesis]
7. ATP + UMP => ADP + UDP (EC 2.7.4.22, 2.7.4.14; RXN-12002)
   enzyme: UMP kinase, encoded by HanXRQChr16g0521511, HanXRQChr04g0095191, HanXRQChr09g0243651, HanXRQChr05g0147481, HanXRQChr13g0400101, HanXRQChr12g0363491, HanXRQChr14g0461551, HanXRQChr01g0028421, HanXRQChr11g0344061, HanXRQChr10g0305411
8. ATP + UDP => ADP + UTP (EC 2.7.4.6; UDPKIN-RXN)
   no enzyme is linked to this step in the database
9. ATP + UTP + L-glutamine + H2O => 2 H+ + ADP + phosphate + CTP + L-glutamate (EC 6.3.4.2; CTPSYN-RXN)
   enzyme: CTP synthetase, encoded by HanXRQChr10g0278911, HanXRQChr05g0137361, HanXRQChr14g0438831, HanXRQChr01g0000841
[pyrimidine deoxyribonucleotides de novo biosynthesis I]
10. UDP + a reduced thioredoxin => dUDP + an oxidized thioredoxin + H2O (EC 1.17.4.1; UDPREDUCT-RXN)
   enzyme: ribonucleoside-diphosphate reductase, encoded by HanXRQChr09g0253961, HanXRQChr12g0359421, HanXRQChr14g0450761, HanXRQChr15g0493531, HanXRQChr15g0474901, HanXRQChr10g0282091
11. ATP + dUDP => ADP + dUTP (EC 2.7.4.6; DUDPKIN-RXN)
   no enzyme is linked to this step in the database
12. dUTP + H2O => H+ + dUMP + diphosphate (EC 3.6.1.23, 3.6.1.9; DUTP-PYROP-RXN)
   enzyme: dUTP diphosphatase, encoded by HanXRQChr05g0151891, HanXRQChr08g0223611
13. a 5,10-methylenetetrahydrofolate + dUMP => dTMP + a 7,8-dihydrofolate (EC 2.1.1.45; THYMIDYLATESYN-RXN)
   enzyme: thymidylate synthase, encoded by HanXRQChr13g0426581, HanXRQChr03g0073361, HanXRQChr15g0486871
14. ATP + dTMP => ADP + dTDP (EC 2.7.4.12, 2.7.4.13, 2.7.4.9; DTMPKI-RXN)
   enzyme: dTMP kinase, encoded by HanXRQChr05g0130941, HanXRQChr05g0138221, HanXRQChr05g0142761, HanXRQChr14g0450941, HanXRQChr14g0428161, HanXRQChr10g0305081
15. ATP + dTDP => ADP + dTTP (EC 2.7.4.6; DTDPKIN-RXN)
   no enzyme is linked to this step in the database
16. H2O + CTP => H+ + phosphate + CDP (EC 3.6.1.15; RXN-12195)
   no enzyme is linked to this step in the database
17. CDP + a reduced thioredoxin => dCDP + an oxidized thioredoxin + H2O (EC 1.17.4.1; CDPREDUCT-RXN)
   enzyme: ribonucleoside-diphosphate reductase, encoded by HanXRQChr09g0253961, HanXRQChr12g0359421, HanXRQChr14g0450761, HanXRQChr15g0493531, HanXRQChr15g0474901, HanXRQChr10g0282091
18. ATP + dCDP => ADP + dCTP (EC 2.7.4.6; DCDPKIN-RXN)
   no enzyme is linked to this step in the database

Genes (42): HanXRQChr16g0507191, HanXRQChr09g0251621, HanXRQChr05g0132711, HanXRQChr15g0493841, HanXRQChr15g0470591, HanXRQChr08g0233571, HanXRQChr15g0466031, HanXRQChr01g0018951, HanXRQChr01g0018971, HanXRQChr13g0406671, HanXRQChr01g0008251, HanXRQChr16g0521511, HanXRQChr04g0095191, HanXRQChr09g0243651, HanXRQChr05g0147481, HanXRQChr13g0400101, HanXRQChr12g0363491, HanXRQChr14g0461551, HanXRQChr01g0028421, HanXRQChr11g0344061, HanXRQChr10g0305411, HanXRQChr10g0278911, HanXRQChr05g0137361, HanXRQChr14g0438831, HanXRQChr01g0000841, HanXRQChr09g0253961, HanXRQChr12g0359421, HanXRQChr14g0450761, HanXRQChr15g0493531, HanXRQChr15g0474901, HanXRQChr10g0282091, HanXRQChr05g0151891, HanXRQChr08g0223611, HanXRQChr13g0426581, HanXRQChr03g0073361, HanXRQChr15g0486871, HanXRQChr05g0130941, HanXRQChr05g0138221, HanXRQChr05g0142761, HanXRQChr14g0450941, HanXRQChr14g0428161, HanXRQChr10g0305081
